Organism: Musa acuminata
Source: PlantRegMap
Method: promoter scan with the factor's binding motif, no further support

Genes with the motif in their promoter (1230):
GSMUA_Achr10G00060_001, GSMUA_Achr10G00280_001, GSMUA_Achr10G00310_001, GSMUA_Achr10G00590_001, GSMUA_Achr10G00610_001, GSMUA_Achr10G01140_001, GSMUA_Achr10G01170_001, GSMUA_Achr10G01380_001, GSMUA_Achr10G01400_001, GSMUA_Achr10G01420_001, GSMUA_Achr10G01610_001, GSMUA_Achr10G01660_001, GSMUA_Achr10G02240_001, GSMUA_Achr10G02330_001, GSMUA_Achr10G02520_001, GSMUA_Achr10G03400_001, GSMUA_Achr10G03520_001, GSMUA_Achr10G03530_001, GSMUA_Achr10G03670_001, GSMUA_Achr10G03730_001, GSMUA_Achr10G04890_001, GSMUA_Achr10G05280_001, GSMUA_Achr10G05550_001, GSMUA_Achr10G05630_001, GSMUA_Achr10G06080_001,
GSMUA_Achr10G06210_001, GSMUA_Achr10G06450_001, GSMUA_Achr10G06812_001, GSMUA_Achr10G07010_001, GSMUA_Achr10G07090_001, GSMUA_Achr10G07840_001, GSMUA_Achr10G08140_001, GSMUA_Achr10G08590_001, GSMUA_Achr10G08810_001, GSMUA_Achr10G09770_001, GSMUA_Achr10G09780_001, GSMUA_Achr10G09810_001, GSMUA_Achr10G10250_001, GSMUA_Achr10G11400_001, GSMUA_Achr10G11610_001, GSMUA_Achr10G11620_001, GSMUA_Achr10G12750_001, GSMUA_Achr10G13330_001, GSMUA_Achr10G13460_001, GSMUA_Achr10G14480_001, GSMUA_Achr10G14580_001, GSMUA_Achr10G14690_001, GSMUA_Achr10G15710_001, GSMUA_Achr10G16422_001, GSMUA_Achr10G16890_001,
GSMUA_Achr10G17160_001, GSMUA_Achr10G17170_001, GSMUA_Achr10G17190_001, GSMUA_Achr10G17570_001, GSMUA_Achr10G17590_001, GSMUA_Achr10G17610_001, GSMUA_Achr10G18300_001, GSMUA_Achr10G18390_001, GSMUA_Achr10G19000_001, GSMUA_Achr10G19740_001, GSMUA_Achr10G20250_001, GSMUA_Achr10G20890_001, GSMUA_Achr10G21260_001, GSMUA_Achr10G21460_001, GSMUA_Achr10G21510_001, GSMUA_Achr10G21610_001, GSMUA_Achr10G21730_001, GSMUA_Achr10G22200_001, GSMUA_Achr10G22240_001, GSMUA_Achr10G22370_001, GSMUA_Achr10G22420_001, GSMUA_Achr10G23420_001, GSMUA_Achr10G23470_001, GSMUA_Achr10G23610_001, GSMUA_Achr10G24170_001,
GSMUA_Achr10G24750_001, GSMUA_Achr10G24760_001, GSMUA_Achr10G24990_001, GSMUA_Achr10G25280_001, GSMUA_Achr10G25760_001, GSMUA_Achr10G25810_001, GSMUA_Achr10G26190_001, GSMUA_Achr10G26200_001, GSMUA_Achr10G26310_001, GSMUA_Achr10G26670_001, GSMUA_Achr10G26770_001, GSMUA_Achr10G26960_001, GSMUA_Achr10G26980_001, GSMUA_Achr10G27470_001, GSMUA_Achr10G27700_001, GSMUA_Achr10G27720_001, GSMUA_Achr10G28110_001, GSMUA_Achr10G28870_001, GSMUA_Achr10G28880_001, GSMUA_Achr10G29170_001, GSMUA_Achr10G29750_001, GSMUA_Achr10G29810_001, GSMUA_Achr10G29970_001, GSMUA_Achr10G30060_001, GSMUA_Achr10G30990_001,
GSMUA_Achr10G31020_001, GSMUA_Achr10G31560_001, GSMUA_Achr11G00070_001, GSMUA_Achr11G00700_001, GSMUA_Achr11G00810_001, GSMUA_Achr11G00910_001, GSMUA_Achr11G01130_001, GSMUA_Achr11G01270_001, GSMUA_Achr11G01700_001, GSMUA_Achr11G01900_001, GSMUA_Achr11G02380_001, GSMUA_Achr11G02890_001, GSMUA_Achr11G03980_001, GSMUA_Achr11G04340_001, GSMUA_Achr11G06480_001, GSMUA_Achr11G08100_001, GSMUA_Achr11G08170_001, GSMUA_Achr11G08280_001, GSMUA_Achr11G08420_001, GSMUA_Achr11G08460_001, GSMUA_Achr11G08560_001, GSMUA_Achr11G08620_001, GSMUA_Achr11G08630_001, GSMUA_Achr11G08700_001, GSMUA_Achr11G08720_001,
GSMUA_Achr11G09210_001, GSMUA_Achr11G09340_001, GSMUA_Achr11G09630_001, GSMUA_Achr11G09770_001, GSMUA_Achr11G09942_001, GSMUA_Achr11G10200_001, GSMUA_Achr11G10260_001, GSMUA_Achr11G10500_001, GSMUA_Achr11G11230_001, GSMUA_Achr11G11270_001, GSMUA_Achr11G11280_001, GSMUA_Achr11G11430_001, GSMUA_Achr11G11520_001, GSMUA_Achr11G11630_001, GSMUA_Achr11G11850_001, GSMUA_Achr11G11900_001, GSMUA_Achr11G12210_001, GSMUA_Achr11G12320_001, GSMUA_Achr11G12620_001, GSMUA_Achr11G13250_001, GSMUA_Achr11G13260_001, GSMUA_Achr11G13370_001, GSMUA_Achr11G14010_001, GSMUA_Achr11G14460_001, GSMUA_Achr11G14780_001,
GSMUA_Achr11G14970_001, GSMUA_Achr11G15040_001, GSMUA_Achr11G15380_001, GSMUA_Achr11G15430_001, GSMUA_Achr11G15750_001, GSMUA_Achr11G16210_001, GSMUA_Achr11G16680_001, GSMUA_Achr11G17810_001, GSMUA_Achr11G18290_001, GSMUA_Achr11G18742_001, GSMUA_Achr11G18790_001, GSMUA_Achr11G19010_001, GSMUA_Achr11G19480_001, GSMUA_Achr11G19680_001, GSMUA_Achr11G19740_001, GSMUA_Achr11G19940_001, GSMUA_Achr11G20090_001, GSMUA_Achr11G20100_001, GSMUA_Achr11G20220_001, GSMUA_Achr11G20340_001, GSMUA_Achr11G20410_001, GSMUA_Achr11G21530_001, GSMUA_Achr11G21560_001, GSMUA_Achr11G22053_001, GSMUA_Achr11G22520_001,
GSMUA_Achr11G22530_001, GSMUA_Achr11G23030_001, GSMUA_Achr11G23040_001, GSMUA_Achr11G24410_001, GSMUA_Achr11G25330_001, GSMUA_Achr11G25650_001, GSMUA_Achr11G25660_001, GSMUA_Achr11G25700_001, GSMUA_Achr11G25950_001, GSMUA_Achr11G25980_001, GSMUA_Achr11G26300_001, GSMUA_Achr11G26350_001, GSMUA_Achr1G00060_001, GSMUA_Achr1G00430_001, GSMUA_Achr1G00820_001, GSMUA_Achr1G00940_001, GSMUA_Achr1G01400_001, GSMUA_Achr1G01510_001, GSMUA_Achr1G01640_001, GSMUA_Achr1G01730_001, GSMUA_Achr1G01980_001, GSMUA_Achr1G02070_001, GSMUA_Achr1G02810_001, GSMUA_Achr1G02930_001, GSMUA_Achr1G03050_001,
GSMUA_Achr1G03510_001, GSMUA_Achr1G03790_001, GSMUA_Achr1G04030_001, GSMUA_Achr1G04550_001, GSMUA_Achr1G04842_001, GSMUA_Achr1G04850_001, GSMUA_Achr1G05240_001, GSMUA_Achr1G05760_001, GSMUA_Achr1G05780_001, GSMUA_Achr1G05790_001, GSMUA_Achr1G06250_001, GSMUA_Achr1G06310_001, GSMUA_Achr1G07070_001, GSMUA_Achr1G07090_001, GSMUA_Achr1G07320_001, GSMUA_Achr1G07430_001, GSMUA_Achr1G07460_001, GSMUA_Achr1G07750_001, GSMUA_Achr1G08070_001, GSMUA_Achr1G08460_001, GSMUA_Achr1G08470_001, GSMUA_Achr1G09260_001, GSMUA_Achr1G11710_001, GSMUA_Achr1G11910_001, GSMUA_Achr1G11970_001,
GSMUA_Achr1G12300_001, GSMUA_Achr1G12440_001, GSMUA_Achr1G12490_001, GSMUA_Achr1G12530_001, GSMUA_Achr1G12890_001, GSMUA_Achr1G13360_001, GSMUA_Achr1G13620_001, GSMUA_Achr1G13832_001, GSMUA_Achr1G13860_001, GSMUA_Achr1G13870_001, GSMUA_Achr1G14180_001, GSMUA_Achr1G14200_001, GSMUA_Achr1G14420_001, GSMUA_Achr1G14480_001, GSMUA_Achr1G14810_001, GSMUA_Achr1G14860_001, GSMUA_Achr1G15180_001, GSMUA_Achr1G15510_001, GSMUA_Achr1G15760_001, GSMUA_Achr1G16120_001, GSMUA_Achr1G16640_001, GSMUA_Achr1G17020_001, GSMUA_Achr1G17440_001, GSMUA_Achr1G17450_001, GSMUA_Achr1G17710_001,
GSMUA_Achr1G17740_001, GSMUA_Achr1G18740_001, GSMUA_Achr1G19050_001, GSMUA_Achr1G19360_001, GSMUA_Achr1G19490_001, GSMUA_Achr1G21720_001, GSMUA_Achr1G21820_001, GSMUA_Achr1G21970_001, GSMUA_Achr1G22330_001, GSMUA_Achr1G22460_001, GSMUA_Achr1G22880_001, GSMUA_Achr1G23740_001, GSMUA_Achr1G24010_001, GSMUA_Achr1G24670_001, GSMUA_Achr1G24800_001, GSMUA_Achr1G25030_001, GSMUA_Achr1G25330_001, GSMUA_Achr1G25500_001, GSMUA_Achr1G25660_001, GSMUA_Achr1G25710_001, GSMUA_Achr1G25920_001, GSMUA_Achr1G26010_001, GSMUA_Achr1G26660_001, GSMUA_Achr1G26670_001, GSMUA_Achr1G26800_001,
GSMUA_Achr1G26890_001, GSMUA_Achr1G27170_001, GSMUA_Achr1G28000_001, GSMUA_Achr1G28100_001, GSMUA_Achr1G28150_001, GSMUA_Achr1G28280_001, GSMUA_Achr1G28300_001, GSMUA_Achr2G00330_001, GSMUA_Achr2G00550_001, GSMUA_Achr2G00620_001, GSMUA_Achr2G00710_001, GSMUA_Achr2G01150_001, GSMUA_Achr2G01260_001, GSMUA_Achr2G01390_001, GSMUA_Achr2G01560_001, GSMUA_Achr2G02320_001, GSMUA_Achr2G02350_001, GSMUA_Achr2G02550_001, GSMUA_Achr2G02700_001, GSMUA_Achr2G02750_001, GSMUA_Achr2G02940_001, GSMUA_Achr2G02960_001, GSMUA_Achr2G03290_001, GSMUA_Achr2G03300_001, GSMUA_Achr2G03640_001,
GSMUA_Achr2G04510_001, GSMUA_Achr2G04830_001, GSMUA_Achr2G05050_001, GSMUA_Achr2G05080_001, GSMUA_Achr2G05200_001, GSMUA_Achr2G05410_001, GSMUA_Achr2G06030_001, GSMUA_Achr2G06080_001, GSMUA_Achr2G06390_001, GSMUA_Achr2G07300_001, GSMUA_Achr2G07480_001, GSMUA_Achr2G07670_001, GSMUA_Achr2G07830_001, GSMUA_Achr2G07960_001, GSMUA_Achr2G08960_001, GSMUA_Achr2G09090_001, GSMUA_Achr2G09100_001, GSMUA_Achr2G10310_001, GSMUA_Achr2G10490_001, GSMUA_Achr2G11660_001, GSMUA_Achr2G12020_001, GSMUA_Achr2G12070_001, GSMUA_Achr2G12420_001, GSMUA_Achr2G12690_001, GSMUA_Achr2G14460_001,
GSMUA_Achr2G14860_001, GSMUA_Achr2G15210_001, GSMUA_Achr2G15340_001, GSMUA_Achr2G15380_001, GSMUA_Achr2G15970_001, GSMUA_Achr2G16190_001, GSMUA_Achr2G16800_001, GSMUA_Achr2G17332_001, GSMUA_Achr2G17610_001, GSMUA_Achr2G17900_001, GSMUA_Achr2G18080_001, GSMUA_Achr2G18110_001, GSMUA_Achr2G18290_001, GSMUA_Achr2G18660_001, GSMUA_Achr2G18740_001, GSMUA_Achr2G18750_001, GSMUA_Achr2G18810_001, GSMUA_Achr2G18910_001, GSMUA_Achr2G18980_001, GSMUA_Achr2G19090_001, GSMUA_Achr2G19100_001, GSMUA_Achr2G19490_001, GSMUA_Achr2G19940_001, GSMUA_Achr2G19980_001, GSMUA_Achr2G20100_001,
GSMUA_Achr2G20370_001, GSMUA_Achr2G21050_001, GSMUA_Achr2G21300_001, GSMUA_Achr2G22320_001, GSMUA_Achr2G22480_001, GSMUA_Achr2G22540_001, GSMUA_Achr2G22840_001, GSMUA_Achr2G23060_001, GSMUA_Achr3G00030_001, GSMUA_Achr3G00190_001, GSMUA_Achr3G00230_001, GSMUA_Achr3G00240_001, GSMUA_Achr3G00300_001, GSMUA_Achr3G00460_001, GSMUA_Achr3G00470_001, GSMUA_Achr3G00610_001, GSMUA_Achr3G01060_001, GSMUA_Achr3G01890_001, GSMUA_Achr3G02340_001, GSMUA_Achr3G02720_001, GSMUA_Achr3G02740_001, GSMUA_Achr3G02760_001, GSMUA_Achr3G03200_001, GSMUA_Achr3G03380_001, GSMUA_Achr3G03810_001,
GSMUA_Achr3G03840_001, GSMUA_Achr3G03860_001, GSMUA_Achr3G03990_001, GSMUA_Achr3G04110_001, GSMUA_Achr3G04410_001, GSMUA_Achr3G05870_001, GSMUA_Achr3G06230_001, GSMUA_Achr3G06350_001, GSMUA_Achr3G06480_001, GSMUA_Achr3G06790_001, GSMUA_Achr3G07340_001, GSMUA_Achr3G07730_001, GSMUA_Achr3G07750_001, GSMUA_Achr3G08110_001, GSMUA_Achr3G08310_001, GSMUA_Achr3G08950_001, GSMUA_Achr3G09020_001, GSMUA_Achr3G09380_001, GSMUA_Achr3G10130_001, GSMUA_Achr3G10810_001, GSMUA_Achr3G11440_001, GSMUA_Achr3G11590_001, GSMUA_Achr3G11970_001, GSMUA_Achr3G12270_001, GSMUA_Achr3G12890_001,
GSMUA_Achr3G13780_001, GSMUA_Achr3G14170_001, GSMUA_Achr3G14520_001, GSMUA_Achr3G14550_001, GSMUA_Achr3G14560_001, GSMUA_Achr3G14570_001, GSMUA_Achr3G15080_001, GSMUA_Achr3G15390_001, GSMUA_Achr3G15720_001, GSMUA_Achr3G15730_001, GSMUA_Achr3G15780_001, GSMUA_Achr3G15960_001, GSMUA_Achr3G16090_001, GSMUA_Achr3G16970_001, GSMUA_Achr3G16980_001, GSMUA_Achr3G17800_001, GSMUA_Achr3G18010_001, GSMUA_Achr3G18560_001, GSMUA_Achr3G18590_001, GSMUA_Achr3G18610_001, GSMUA_Achr3G18873_001, GSMUA_Achr3G18874_001, GSMUA_Achr3G18875_001, GSMUA_Achr3G19070_001, GSMUA_Achr3G19120_001,
GSMUA_Achr3G19440_001, GSMUA_Achr3G19782_001, GSMUA_Achr3G19783_001, GSMUA_Achr3G20070_001, GSMUA_Achr3G20100_001, GSMUA_Achr3G20270_001, GSMUA_Achr3G20690_001, GSMUA_Achr3G20770_001, GSMUA_Achr3G20970_001, GSMUA_Achr3G21360_001, GSMUA_Achr3G21640_001, GSMUA_Achr3G22000_001, GSMUA_Achr3G22072_001, GSMUA_Achr3G22110_001, GSMUA_Achr3G22370_001, GSMUA_Achr3G22620_001, GSMUA_Achr3G22790_001, GSMUA_Achr3G22840_001, GSMUA_Achr3G23430_001, GSMUA_Achr3G23450_001, GSMUA_Achr3G23570_001, GSMUA_Achr3G23950_001, GSMUA_Achr3G23960_001, GSMUA_Achr3G24260_001, GSMUA_Achr3G24940_001,
GSMUA_Achr3G25460_001, GSMUA_Achr3G25560_001, GSMUA_Achr3G26210_001, GSMUA_Achr3G26510_001, GSMUA_Achr3G26600_001, GSMUA_Achr3G27500_001, GSMUA_Achr3G27850_001, GSMUA_Achr3G28130_001, GSMUA_Achr3G28390_001, GSMUA_Achr3G29340_001, GSMUA_Achr3G29730_001, GSMUA_Achr3G30120_001, GSMUA_Achr3G30590_001, GSMUA_Achr3G30770_001, GSMUA_Achr3G30910_001, GSMUA_Achr3G31310_001, GSMUA_Achr3G31500_001, GSMUA_Achr3G31640_001, GSMUA_Achr4G00170_001, GSMUA_Achr4G00490_001, GSMUA_Achr4G00500_001, GSMUA_Achr4G00580_001, GSMUA_Achr4G00620_001, GSMUA_Achr4G00810_001, GSMUA_Achr4G01000_001,
GSMUA_Achr4G01010_001, GSMUA_Achr4G01130_001, GSMUA_Achr4G01210_001, GSMUA_Achr4G01470_001, GSMUA_Achr4G01990_001, GSMUA_Achr4G03250_001, GSMUA_Achr4G03410_001, GSMUA_Achr4G03900_001, GSMUA_Achr4G04190_001, GSMUA_Achr4G04290_001, GSMUA_Achr4G04300_001, GSMUA_Achr4G04320_001, GSMUA_Achr4G04360_001, GSMUA_Achr4G04470_001, GSMUA_Achr4G04860_001, GSMUA_Achr4G04950_001, GSMUA_Achr4G05340_001, GSMUA_Achr4G05880_001, GSMUA_Achr4G05910_001, GSMUA_Achr4G05930_001, GSMUA_Achr4G06370_001, GSMUA_Achr4G06540_001, GSMUA_Achr4G06660_001, GSMUA_Achr4G08450_001, GSMUA_Achr4G08490_001,
GSMUA_Achr4G08710_001, GSMUA_Achr4G09020_001, GSMUA_Achr4G09340_001, GSMUA_Achr4G09570_001, GSMUA_Achr4G09690_001, GSMUA_Achr4G09740_001, GSMUA_Achr4G09820_001, GSMUA_Achr4G10270_001, GSMUA_Achr4G10300_001, GSMUA_Achr4G10890_001, GSMUA_Achr4G11470_001, GSMUA_Achr4G11520_001, GSMUA_Achr4G11550_001, GSMUA_Achr4G12370_001, GSMUA_Achr4G12440_001, GSMUA_Achr4G12620_001, GSMUA_Achr4G12830_001, GSMUA_Achr4G13160_001, GSMUA_Achr4G13280_001, GSMUA_Achr4G13590_001, GSMUA_Achr4G13860_001, GSMUA_Achr4G14642_001, GSMUA_Achr4G14730_001, GSMUA_Achr4G15010_001, GSMUA_Achr4G15050_001,
GSMUA_Achr4G15490_001, GSMUA_Achr4G15670_001, GSMUA_Achr4G15860_001, GSMUA_Achr4G16410_001, GSMUA_Achr4G16490_001, GSMUA_Achr4G16860_001, GSMUA_Achr4G17040_001, GSMUA_Achr4G17060_001, GSMUA_Achr4G17090_001, GSMUA_Achr4G17420_001, GSMUA_Achr4G17610_001, GSMUA_Achr4G17900_001, GSMUA_Achr4G18410_001, GSMUA_Achr4G19330_001, GSMUA_Achr4G19970_001, GSMUA_Achr4G20100_001, GSMUA_Achr4G20550_001, GSMUA_Achr4G20740_001, GSMUA_Achr4G20930_001, GSMUA_Achr4G21680_001, GSMUA_Achr4G22210_001, GSMUA_Achr4G22230_001, GSMUA_Achr4G22770_001, GSMUA_Achr4G23090_001, GSMUA_Achr4G24060_001,
GSMUA_Achr4G24070_001, GSMUA_Achr4G25710_001, GSMUA_Achr4G25980_001, GSMUA_Achr4G26330_001, GSMUA_Achr4G26360_001, GSMUA_Achr4G26450_001, GSMUA_Achr4G26670_001, GSMUA_Achr4G26830_001, GSMUA_Achr4G26860_001, GSMUA_Achr4G26930_001, GSMUA_Achr4G27120_001, GSMUA_Achr4G27200_001, GSMUA_Achr4G27720_001, GSMUA_Achr4G27990_001, GSMUA_Achr4G28050_001, GSMUA_Achr4G28080_001, GSMUA_Achr4G28180_001, GSMUA_Achr4G28420_001, GSMUA_Achr4G28660_001, GSMUA_Achr4G28950_001, GSMUA_Achr4G29220_001, GSMUA_Achr4G29500_001, GSMUA_Achr4G29550_001, GSMUA_Achr4G29670_001, GSMUA_Achr4G30320_001,
GSMUA_Achr4G30690_001, GSMUA_Achr4G31500_001, GSMUA_Achr4G31980_001, GSMUA_Achr4G32980_001, GSMUA_Achr4G33160_001, GSMUA_Achr5G00420_001, GSMUA_Achr5G00460_001, GSMUA_Achr5G00610_001, GSMUA_Achr5G00640_001, GSMUA_Achr5G00660_001, GSMUA_Achr5G00880_001, GSMUA_Achr5G00940_001, GSMUA_Achr5G01140_001, GSMUA_Achr5G01350_001, GSMUA_Achr5G01360_001, GSMUA_Achr5G01670_001, GSMUA_Achr5G02110_001, GSMUA_Achr5G02120_001, GSMUA_Achr5G02160_001, GSMUA_Achr5G02670_001, GSMUA_Achr5G02710_001, GSMUA_Achr5G02750_001, GSMUA_Achr5G03420_001, GSMUA_Achr5G03530_001, GSMUA_Achr5G03970_001,
GSMUA_Achr5G04290_001, GSMUA_Achr5G05060_001, GSMUA_Achr5G05410_001, GSMUA_Achr5G06060_001, GSMUA_Achr5G06720_001, GSMUA_Achr5G06860_001, GSMUA_Achr5G06910_001, GSMUA_Achr5G07210_001, GSMUA_Achr5G07960_001, GSMUA_Achr5G08020_001, GSMUA_Achr5G08200_001, GSMUA_Achr5G08390_001, GSMUA_Achr5G08830_001, GSMUA_Achr5G09700_001, GSMUA_Achr5G09750_001, GSMUA_Achr5G09930_001, GSMUA_Achr5G10540_001, GSMUA_Achr5G11170_001, GSMUA_Achr5G11180_001, GSMUA_Achr5G11230_001, GSMUA_Achr5G11950_001, GSMUA_Achr5G11952_001, GSMUA_Achr5G12000_001, GSMUA_Achr5G12160_001, GSMUA_Achr5G12290_001,
GSMUA_Achr5G12330_001, GSMUA_Achr5G12340_001, GSMUA_Achr5G13040_001, GSMUA_Achr5G13310_001, GSMUA_Achr5G13360_001, GSMUA_Achr5G13830_001, GSMUA_Achr5G13840_001, GSMUA_Achr5G14020_001, GSMUA_Achr5G14030_001, GSMUA_Achr5G14120_001, GSMUA_Achr5G14310_001, GSMUA_Achr5G14430_001, GSMUA_Achr5G15090_001, GSMUA_Achr5G15480_001, GSMUA_Achr5G15800_001, GSMUA_Achr5G15910_001, GSMUA_Achr5G16620_001, GSMUA_Achr5G16650_001, GSMUA_Achr5G16870_001, GSMUA_Achr5G17540_001, GSMUA_Achr5G17710_001, GSMUA_Achr5G18170_001, GSMUA_Achr5G18190_001, GSMUA_Achr5G18610_001, GSMUA_Achr5G19020_001,
GSMUA_Achr5G19542_001, GSMUA_Achr5G20320_001, GSMUA_Achr5G20330_001, GSMUA_Achr5G20470_001, GSMUA_Achr5G20540_001, GSMUA_Achr5G21500_001, GSMUA_Achr5G21590_001, GSMUA_Achr5G21910_001, GSMUA_Achr5G22110_001, GSMUA_Achr5G22170_001, GSMUA_Achr5G22300_001, GSMUA_Achr5G22850_001, GSMUA_Achr5G23213_001, GSMUA_Achr5G23480_001, GSMUA_Achr5G23560_001, GSMUA_Achr5G23700_001, GSMUA_Achr5G23710_001, GSMUA_Achr5G23800_001, GSMUA_Achr5G24110_001, GSMUA_Achr5G24120_001, GSMUA_Achr5G24240_001, GSMUA_Achr5G24540_001, GSMUA_Achr5G24630_001, GSMUA_Achr5G24760_001, GSMUA_Achr5G24780_001,
GSMUA_Achr5G24810_001, GSMUA_Achr5G24830_001, GSMUA_Achr5G24900_001, GSMUA_Achr5G25350_001, GSMUA_Achr5G25460_001, GSMUA_Achr5G25530_001, GSMUA_Achr5G25870_001, GSMUA_Achr5G25960_001, GSMUA_Achr5G26020_001, GSMUA_Achr5G26030_001, GSMUA_Achr5G26300_001, GSMUA_Achr5G27160_001, GSMUA_Achr5G27250_001, GSMUA_Achr5G27630_001, GSMUA_Achr5G27750_001, GSMUA_Achr5G27850_001, GSMUA_Achr5G27880_001, GSMUA_Achr5G27940_001, GSMUA_Achr5G28320_001, GSMUA_Achr5G29240_001, GSMUA_Achr5G29300_001, GSMUA_Achr5G29500_001, GSMUA_Achr5G29610_001, GSMUA_Achr6G00470_001, GSMUA_Achr6G00480_001,
GSMUA_Achr6G01140_001, GSMUA_Achr6G01430_001, GSMUA_Achr6G01720_001, GSMUA_Achr6G02060_001, GSMUA_Achr6G02700_001, GSMUA_Achr6G02880_001, GSMUA_Achr6G03240_001, GSMUA_Achr6G03540_001, GSMUA_Achr6G04520_001, GSMUA_Achr6G04840_001, GSMUA_Achr6G04900_001, GSMUA_Achr6G05110_001, GSMUA_Achr6G05300_001, GSMUA_Achr6G05570_001, GSMUA_Achr6G05670_001, GSMUA_Achr6G06500_001, GSMUA_Achr6G06682_001, GSMUA_Achr6G06790_001, GSMUA_Achr6G07320_001, GSMUA_Achr6G08020_001, GSMUA_Achr6G08250_001, GSMUA_Achr6G08460_001, GSMUA_Achr6G08520_001, GSMUA_Achr6G08790_001, GSMUA_Achr6G08800_001,
GSMUA_Achr6G08820_001, GSMUA_Achr6G08890_001, GSMUA_Achr6G09250_001, GSMUA_Achr6G09820_001, GSMUA_Achr6G09830_001, GSMUA_Achr6G10070_001, GSMUA_Achr6G10100_001, GSMUA_Achr6G10740_001, GSMUA_Achr6G10770_001, GSMUA_Achr6G10980_001, GSMUA_Achr6G11000_001, GSMUA_Achr6G11480_001, GSMUA_Achr6G11870_001, GSMUA_Achr6G12430_001, GSMUA_Achr6G12670_001, GSMUA_Achr6G12680_001, GSMUA_Achr6G13110_001, GSMUA_Achr6G14300_001, GSMUA_Achr6G14890_001, GSMUA_Achr6G14910_001, GSMUA_Achr6G15950_001, GSMUA_Achr6G16390_001, GSMUA_Achr6G16470_001, GSMUA_Achr6G16510_001, GSMUA_Achr6G17100_001,
GSMUA_Achr6G17300_001, GSMUA_Achr6G17380_001, GSMUA_Achr6G17510_001, GSMUA_Achr6G17570_001, GSMUA_Achr6G17580_001, GSMUA_Achr6G17990_001, GSMUA_Achr6G18410_001, GSMUA_Achr6G18640_001, GSMUA_Achr6G18750_001, GSMUA_Achr6G18900_001, GSMUA_Achr6G19060_001, GSMUA_Achr6G19170_001, GSMUA_Achr6G19200_001, GSMUA_Achr6G19440_001, GSMUA_Achr6G19500_001, GSMUA_Achr6G19610_001, GSMUA_Achr6G19670_001, GSMUA_Achr6G19770_001, GSMUA_Achr6G20100_001, GSMUA_Achr6G20120_001, GSMUA_Achr6G20160_001, GSMUA_Achr6G20400_001, GSMUA_Achr6G21140_001, GSMUA_Achr6G21350_001, GSMUA_Achr6G21580_001,
GSMUA_Achr6G21670_001, GSMUA_Achr6G21690_001, GSMUA_Achr6G21770_001, GSMUA_Achr6G21900_001, GSMUA_Achr6G21950_001, GSMUA_Achr6G22330_001, GSMUA_Achr6G22580_001, GSMUA_Achr6G22980_001, GSMUA_Achr6G23060_001, GSMUA_Achr6G23290_001, GSMUA_Achr6G23380_001, GSMUA_Achr6G23970_001, GSMUA_Achr6G24152_001, GSMUA_Achr6G24220_001, GSMUA_Achr6G24360_001, GSMUA_Achr6G24520_001, GSMUA_Achr6G24870_001, GSMUA_Achr6G24880_001, GSMUA_Achr6G24940_001, GSMUA_Achr6G25780_001, GSMUA_Achr6G25880_001, GSMUA_Achr6G25890_001, GSMUA_Achr6G26220_001, GSMUA_Achr6G26990_001, GSMUA_Achr6G27170_001,
GSMUA_Achr6G27430_001, GSMUA_Achr6G27440_001, GSMUA_Achr6G27610_001, GSMUA_Achr6G28170_001, GSMUA_Achr6G28230_001, GSMUA_Achr6G28670_001, GSMUA_Achr6G29130_001, GSMUA_Achr6G29190_001, GSMUA_Achr6G29220_001, GSMUA_Achr6G30040_001, GSMUA_Achr6G30780_001, GSMUA_Achr6G31100_001, GSMUA_Achr6G31430_001, GSMUA_Achr6G32000_001, GSMUA_Achr6G32250_001, GSMUA_Achr6G32480_001, GSMUA_Achr6G32700_001, GSMUA_Achr6G32780_001, GSMUA_Achr6G32790_001, GSMUA_Achr6G32900_001, GSMUA_Achr6G33130_001, GSMUA_Achr6G33560_001, GSMUA_Achr6G33970_001, GSMUA_Achr6G34010_001, GSMUA_Achr6G34380_001,
GSMUA_Achr6G34540_001, GSMUA_Achr6G34550_001, GSMUA_Achr6G34560_001, GSMUA_Achr6G34760_001, GSMUA_Achr6G34970_001, GSMUA_Achr6G35050_001, GSMUA_Achr6G35170_001, GSMUA_Achr6G35190_001, GSMUA_Achr6G35540_001, GSMUA_Achr6G36590_001, GSMUA_Achr7G01030_001, GSMUA_Achr7G01150_001, GSMUA_Achr7G01940_001, GSMUA_Achr7G02690_001, GSMUA_Achr7G02880_001, GSMUA_Achr7G02970_001, GSMUA_Achr7G03310_001, GSMUA_Achr7G03600_001, GSMUA_Achr7G03980_001, GSMUA_Achr7G04110_001, GSMUA_Achr7G04560_001, GSMUA_Achr7G05410_001, GSMUA_Achr7G06230_001, GSMUA_Achr7G06450_001, GSMUA_Achr7G06540_001,
GSMUA_Achr7G06790_001, GSMUA_Achr7G07240_001, GSMUA_Achr7G07360_001, GSMUA_Achr7G07620_001, GSMUA_Achr7G07760_001, GSMUA_Achr7G08150_001, GSMUA_Achr7G08370_001, GSMUA_Achr7G08500_001, GSMUA_Achr7G09180_001, GSMUA_Achr7G09190_001, GSMUA_Achr7G09390_001, GSMUA_Achr7G09500_001, GSMUA_Achr7G09930_001, GSMUA_Achr7G10520_001, GSMUA_Achr7G11470_001, GSMUA_Achr7G11480_001, GSMUA_Achr7G11940_001, GSMUA_Achr7G11960_001, GSMUA_Achr7G12030_001, GSMUA_Achr7G12110_001, GSMUA_Achr7G12860_001, GSMUA_Achr7G13020_001, GSMUA_Achr7G13030_001, GSMUA_Achr7G13120_001, GSMUA_Achr7G13130_001,
GSMUA_Achr7G13870_001, GSMUA_Achr7G14420_001, GSMUA_Achr7G14650_001, GSMUA_Achr7G16300_001, GSMUA_Achr7G16540_001, GSMUA_Achr7G16550_001, GSMUA_Achr7G17090_001, GSMUA_Achr7G17270_001, GSMUA_Achr7G17480_001, GSMUA_Achr7G18670_001, GSMUA_Achr7G18700_001, GSMUA_Achr7G18970_001, GSMUA_Achr7G19420_001, GSMUA_Achr7G19540_001, GSMUA_Achr7G19830_001, GSMUA_Achr7G19940_001, GSMUA_Achr7G19990_001, GSMUA_Achr7G20310_001, GSMUA_Achr7G20380_001, GSMUA_Achr7G20430_001, GSMUA_Achr7G20990_001, GSMUA_Achr7G21260_001, GSMUA_Achr7G21270_001, GSMUA_Achr7G21440_001, GSMUA_Achr7G22230_001,
GSMUA_Achr7G22530_001, GSMUA_Achr7G22892_001, GSMUA_Achr7G22930_001, GSMUA_Achr7G22940_001, GSMUA_Achr7G23020_001, GSMUA_Achr7G23340_001, GSMUA_Achr7G23760_001, GSMUA_Achr7G24760_001, GSMUA_Achr7G25090_001, GSMUA_Achr7G25650_001, GSMUA_Achr7G25670_001, GSMUA_Achr7G25730_001, GSMUA_Achr7G26360_001, GSMUA_Achr7G26692_001, GSMUA_Achr7G27460_001, GSMUA_Achr8G00040_001, GSMUA_Achr8G00400_001, GSMUA_Achr8G00450_001, GSMUA_Achr8G01262_001, GSMUA_Achr8G01450_001, GSMUA_Achr8G01770_001, GSMUA_Achr8G02450_001, GSMUA_Achr8G02460_001, GSMUA_Achr8G03150_001, GSMUA_Achr8G03250_001,
GSMUA_Achr8G03430_001, GSMUA_Achr8G03440_001, GSMUA_Achr8G03690_001, GSMUA_Achr8G03720_001, GSMUA_Achr8G04350_001, GSMUA_Achr8G04500_001, GSMUA_Achr8G04970_001, GSMUA_Achr8G05110_001, GSMUA_Achr8G05270_001, GSMUA_Achr8G05890_001, GSMUA_Achr8G05960_001, GSMUA_Achr8G05970_001, GSMUA_Achr8G06640_001, GSMUA_Achr8G06890_001, GSMUA_Achr8G07530_001, GSMUA_Achr8G07760_001, GSMUA_Achr8G07820_001, GSMUA_Achr8G07960_001, GSMUA_Achr8G08012_001, GSMUA_Achr8G08100_001, GSMUA_Achr8G08182_001, GSMUA_Achr8G08590_001, GSMUA_Achr8G09100_001, GSMUA_Achr8G09660_001, GSMUA_Achr8G10920_001,
GSMUA_Achr8G11490_001, GSMUA_Achr8G11700_001, GSMUA_Achr8G11790_001, GSMUA_Achr8G11970_001, GSMUA_Achr8G12420_001, GSMUA_Achr8G12920_001, GSMUA_Achr8G13290_001, GSMUA_Achr8G13360_001, GSMUA_Achr8G14350_001, GSMUA_Achr8G14390_001, GSMUA_Achr8G14620_001, GSMUA_Achr8G15310_001, GSMUA_Achr8G15510_001, GSMUA_Achr8G15720_001, GSMUA_Achr8G16520_001, GSMUA_Achr8G16600_001, GSMUA_Achr8G16610_001, GSMUA_Achr8G17020_001, GSMUA_Achr8G17560_001, GSMUA_Achr8G17920_001, GSMUA_Achr8G18070_001, GSMUA_Achr8G18240_001, GSMUA_Achr8G18490_001, GSMUA_Achr8G19230_001, GSMUA_Achr8G19550_001,
GSMUA_Achr8G20180_001, GSMUA_Achr8G21740_001, GSMUA_Achr8G22520_001, GSMUA_Achr8G23700_001, GSMUA_Achr8G23770_001, GSMUA_Achr8G23880_001, GSMUA_Achr8G24590_001, GSMUA_Achr8G24600_001, GSMUA_Achr8G24870_001, GSMUA_Achr8G24900_001, GSMUA_Achr8G24920_001, GSMUA_Achr8G25780_001, GSMUA_Achr8G26120_001, GSMUA_Achr8G26600_001, GSMUA_Achr8G26610_001, GSMUA_Achr8G26860_001, GSMUA_Achr8G27150_001, GSMUA_Achr8G27220_001, GSMUA_Achr8G27230_001, GSMUA_Achr8G27790_001, GSMUA_Achr8G28290_001, GSMUA_Achr8G28490_001, GSMUA_Achr8G28670_001, GSMUA_Achr8G28710_001, GSMUA_Achr8G29400_001,
GSMUA_Achr8G29473_001, GSMUA_Achr8G29480_001, GSMUA_Achr8G29660_001, GSMUA_Achr8G29870_001, GSMUA_Achr8G30000_001, GSMUA_Achr8G30750_001, GSMUA_Achr8G31990_001, GSMUA_Achr8G32010_001, GSMUA_Achr8G32150_001, GSMUA_Achr8G32440_001, GSMUA_Achr8G32550_001, GSMUA_Achr8G32990_001, GSMUA_Achr8G33000_001, GSMUA_Achr8G33790_001, GSMUA_Achr8G34392_001, GSMUA_Achr8G34400_001, GSMUA_Achr9G00110_001, GSMUA_Achr9G00240_001, GSMUA_Achr9G00780_001, GSMUA_Achr9G01030_001, GSMUA_Achr9G01040_001, GSMUA_Achr9G02300_001, GSMUA_Achr9G02670_001, GSMUA_Achr9G03000_001, GSMUA_Achr9G03140_001,
GSMUA_Achr9G03210_001, GSMUA_Achr9G03440_001, GSMUA_Achr9G03760_001, GSMUA_Achr9G04842_001, GSMUA_Achr9G04843_001, GSMUA_Achr9G04850_001, GSMUA_Achr9G04900_001, GSMUA_Achr9G04970_001, GSMUA_Achr9G05040_001, GSMUA_Achr9G05150_001, GSMUA_Achr9G05230_001, GSMUA_Achr9G05630_001, GSMUA_Achr9G05980_001, GSMUA_Achr9G06220_001, GSMUA_Achr9G07040_001, GSMUA_Achr9G07060_001, GSMUA_Achr9G07330_001, GSMUA_Achr9G07620_001, GSMUA_Achr9G07770_001, GSMUA_Achr9G08210_001, GSMUA_Achr9G08450_001, GSMUA_Achr9G10130_001, GSMUA_Achr9G10580_001, GSMUA_Achr9G10640_001, GSMUA_Achr9G10780_001,
GSMUA_Achr9G10810_001, GSMUA_Achr9G10840_001, GSMUA_Achr9G11150_001, GSMUA_Achr9G11240_001, GSMUA_Achr9G11580_001, GSMUA_Achr9G11940_001, GSMUA_Achr9G12380_001, GSMUA_Achr9G13210_001, GSMUA_Achr9G13230_001, GSMUA_Achr9G13300_001, GSMUA_Achr9G13630_001, GSMUA_Achr9G14390_001, GSMUA_Achr9G14970_001, GSMUA_Achr9G15500_001, GSMUA_Achr9G16060_001, GSMUA_Achr9G16440_001, GSMUA_Achr9G16676_001, GSMUA_Achr9G16677_001, GSMUA_Achr9G16940_001, GSMUA_Achr9G17270_001, GSMUA_Achr9G17500_001, GSMUA_Achr9G17940_001, GSMUA_Achr9G18040_001, GSMUA_Achr9G18440_001, GSMUA_Achr9G18620_001,
GSMUA_Achr9G18740_001, GSMUA_Achr9G19000_001, GSMUA_Achr9G19180_001, GSMUA_Achr9G19190_001, GSMUA_Achr9G19290_001, GSMUA_Achr9G19300_001, GSMUA_Achr9G19552_001, GSMUA_Achr9G19710_001, GSMUA_Achr9G19720_001, GSMUA_Achr9G19790_001, GSMUA_Achr9G19800_001, GSMUA_Achr9G19900_001, GSMUA_Achr9G20210_001, GSMUA_Achr9G20250_001, GSMUA_Achr9G20260_001, GSMUA_Achr9G20750_001, GSMUA_Achr9G20970_001, GSMUA_Achr9G21000_001, GSMUA_Achr9G21110_001, GSMUA_Achr9G21420_001, GSMUA_Achr9G21820_001, GSMUA_Achr9G22190_001, GSMUA_Achr9G22290_001, GSMUA_Achr9G22320_001, GSMUA_Achr9G23380_001,
GSMUA_Achr9G24070_001, GSMUA_Achr9G24180_001, GSMUA_Achr9G24602_001, GSMUA_Achr9G24760_001, GSMUA_Achr9G24900_001, GSMUA_Achr9G25040_001, GSMUA_Achr9G25450_001, GSMUA_Achr9G25590_001, GSMUA_Achr9G25660_001, GSMUA_Achr9G25850_001, GSMUA_Achr9G26742_001, GSMUA_Achr9G26750_001, GSMUA_Achr9G27250_001, GSMUA_Achr9G27500_001, GSMUA_Achr9G27670_001, GSMUA_Achr9G27750_001, GSMUA_Achr9G27770_001, GSMUA_Achr9G28190_001, GSMUA_Achr9G28530_001, GSMUA_Achr9G28630_001, GSMUA_Achr9G28670_001, GSMUA_Achr9G29660_001, GSMUA_Achr9G29910_001, GSMUA_Achr9G29930_001, GSMUA_Achr9G29960_001,
GSMUA_Achr9G30210_001, GSMUA_AchrUn_randomG01080_001, GSMUA_AchrUn_randomG01090_001, GSMUA_AchrUn_randomG01160_001, GSMUA_AchrUn_randomG01170_001, GSMUA_AchrUn_randomG01450_001, GSMUA_AchrUn_randomG01510_001, GSMUA_AchrUn_randomG01720_001, GSMUA_AchrUn_randomG01730_001, GSMUA_AchrUn_randomG01940_001, GSMUA_AchrUn_randomG02210_001, GSMUA_AchrUn_randomG02460_001, GSMUA_AchrUn_randomG02620_001, GSMUA_AchrUn_randomG03370_001, GSMUA_AchrUn_randomG03470_001, GSMUA_AchrUn_randomG03480_001, GSMUA_AchrUn_randomG03870_001, GSMUA_AchrUn_randomG04080_001, GSMUA_AchrUn_randomG04090_001, GSMUA_AchrUn_randomG04170_001, GSMUA_AchrUn_randomG04670_001, GSMUA_AchrUn_randomG04700_001, GSMUA_AchrUn_randomG05090_001, GSMUA_AchrUn_randomG05380_001, GSMUA_AchrUn_randomG05480_001,
GSMUA_AchrUn_randomG06370_001, GSMUA_AchrUn_randomG06680_001, GSMUA_AchrUn_randomG06780_001, GSMUA_AchrUn_randomG07040_001, GSMUA_AchrUn_randomG07060_001, GSMUA_AchrUn_randomG07100_001, GSMUA_AchrUn_randomG07270_001, GSMUA_AchrUn_randomG07280_001, GSMUA_AchrUn_randomG07350_001, GSMUA_AchrUn_randomG07940_001, GSMUA_AchrUn_randomG08650_001, GSMUA_AchrUn_randomG09570_001, GSMUA_AchrUn_randomG09970_001, GSMUA_AchrUn_randomG10120_001, GSMUA_AchrUn_randomG10170_001, GSMUA_AchrUn_randomG10340_001, GSMUA_AchrUn_randomG10360_001, GSMUA_AchrUn_randomG10940_001, GSMUA_AchrUn_randomG11062_001, GSMUA_AchrUn_randomG11320_001, GSMUA_AchrUn_randomG11530_001, GSMUA_AchrUn_randomG11910_001, GSMUA_AchrUn_randomG12620_001, GSMUA_AchrUn_randomG12690_001, GSMUA_AchrUn_randomG13100_001,
GSMUA_AchrUn_randomG13150_001, GSMUA_AchrUn_randomG13210_001, GSMUA_AchrUn_randomG13310_001, GSMUA_AchrUn_randomG13890_001, GSMUA_AchrUn_randomG14520_001, GSMUA_AchrUn_randomG15760_001, GSMUA_AchrUn_randomG15930_001, GSMUA_AchrUn_randomG16070_001, GSMUA_AchrUn_randomG17200_001, GSMUA_AchrUn_randomG17300_001, GSMUA_AchrUn_randomG17680_001, GSMUA_AchrUn_randomG17730_001, GSMUA_AchrUn_randomG17740_001, GSMUA_AchrUn_randomG17790_001, GSMUA_AchrUn_randomG18462_001, GSMUA_AchrUn_randomG18760_001, GSMUA_AchrUn_randomG18770_001, GSMUA_AchrUn_randomG18780_001, GSMUA_AchrUn_randomG18790_001, GSMUA_AchrUn_randomG18990_001, GSMUA_AchrUn_randomG19240_001, GSMUA_AchrUn_randomG20560_001, GSMUA_AchrUn_randomG20770_001, GSMUA_AchrUn_randomG20880_001, GSMUA_AchrUn_randomG20930_001,
GSMUA_AchrUn_randomG21360_001, GSMUA_AchrUn_randomG21440_001, GSMUA_AchrUn_randomG21750_001, GSMUA_AchrUn_randomG21770_001, GSMUA_AchrUn_randomG21950_001, GSMUA_AchrUn_randomG22220_001, GSMUA_AchrUn_randomG22420_001, GSMUA_AchrUn_randomG22760_001, GSMUA_AchrUn_randomG23000_001, GSMUA_AchrUn_randomG23390_001, GSMUA_AchrUn_randomG23502_001, GSMUA_AchrUn_randomG23770_001, GSMUA_AchrUn_randomG23970_001, GSMUA_AchrUn_randomG24170_001, GSMUA_AchrUn_randomG24280_001, GSMUA_AchrUn_randomG24360_001, GSMUA_AchrUn_randomG24380_001, GSMUA_AchrUn_randomG24750_001, GSMUA_AchrUn_randomG25170_001, GSMUA_AchrUn_randomG25600_001, GSMUA_AchrUn_randomG25770_001, GSMUA_AchrUn_randomG26050_001, GSMUA_AchrUn_randomG26080_001, GSMUA_AchrUn_randomG26330_001, GSMUA_AchrUn_randomG26540_001,
GSMUA_AchrUn_randomG26670_001, GSMUA_AchrUn_randomG26690_001, GSMUA_AchrUn_randomG28180_001, GSMUA_AchrUn_randomG28710_001, GSMUA_AchrUn_randomG28750_001

Regulon: GSMUA_Achr8G02380_001 targets
